Organism: Oryzisolibacter propanilivorax. Proteins placed by automatic annotation (unreviewed entries).

Sub-pathway: biotin from 7,8-diaminononanoate
Step 2 of 2: biotin synthase (EC 2.8.1.6). Genes: bioB (SAMN05428957_101483, A0A1G9PMI4)
  (4R,5S)-dethiobiotin + (sulfur carrier)-SH + 2 reduced [2Fe-2S]-[ferredoxin] + 2 S-adenosyl-L-methionine = (sulfur carrier)-H + biotin + 2 5'-deoxyadenosine + 2 L-methionine + 2 oxidized [2Fe-2S]-[ferredoxin] [RHEA:22060]

Pathway: biotin biosynthesis (cofactor biosynthesis) in Oryzisolibacter propanilivorax.
